Pathway: Arginine biosynthesis - Durio zibethinus (durian)
KEGG pathway dzi00220
Organism: Durio zibethinus (durian) (Eukaryotes > Plants > Eudicots > Mallow family)
Projected from a reference pathway through KEGG orthologs, so not all of it need apply to this organism.
Class: Metabolism > Amino acid metabolism

Ornithine biosynthesis, glutamate => ornithine (module M00028, complete in this genome)
1) L-Glutamate => N-Acetyl-L-glutamate. Acetyl-CoA + L-Glutamate <=> CoA + N-Acetyl-L-glutamate (R00259, EC 2.3.1.1). Catalysed by glutamate N-acetyltransferase / amino-acid N-acetyltransferase: 111293610; amino-acid N-acetyltransferase: 111291748, 111317048.
2) N-Acetyl-L-glutamate => N-Acetyl-L-glutamate 5-phosphate. ATP + N-Acetyl-L-glutamate <=> ADP + N-Acetyl-L-glutamate 5-phosphate (R02649, EC 2.7.2.8). Catalysed by acetylglutamate kinase: 111276790, 111315725.
3) N-Acetyl-L-glutamate 5-phosphate => N-Acetyl-L-glutamate 5-semialdehyde. N-Acetyl-L-glutamate 5-semialdehyde + Orthophosphate + NADP+ <=> N-Acetyl-L-glutamate 5-phosphate + NADPH + H+ (R03443, EC 1.2.1.38). Catalysed by N-acetyl-gamma-glutamyl-phosphate reductase: 111282684.
4) N-Acetyl-L-glutamate 5-semialdehyde => N-Acetylornithine. N-Acetylornithine + 2-Oxoglutarate <=> N-Acetyl-L-glutamate 5-semialdehyde + L-Glutamate (R02283, EC 2.6.1.11). Catalysed by acetylornithine aminotransferase: 111274402, 111278795.
5) N-Acetylornithine => L-Ornithine. N-Acetylornithine + H2O <=> Acetate + L-Ornithine (R00669, EC 3.5.1.14, 3.5.1.16). Catalysed by acetylornithine deacetylase: 111289449, 111304759; aminoacylase: 111282920, 111315623. Alternatively: N-Acetylornithine + L-Glutamate <=> L-Ornithine + N-Acetyl-L-glutamate (R02282, EC 2.3.1.35). Catalysed by glutamate N-acetyltransferase / amino-acid N-acetyltransferase: 111293610.

Arginine biosynthesis, ornithine => arginine (module M00844, complete in this genome)
1) Carbamoyl phosphate + L-Ornithine => L-Citrulline. Carbamoyl phosphate + L-Ornithine <=> Orthophosphate + L-Citrulline (R01398, EC 2.1.3.3). Catalysed by ornithine carbamoyltransferase: 111312735.
2) L-Citrulline + L-Aspartate => N-(L-Arginino)succinate. ATP + L-Citrulline + L-Aspartate <=> AMP + Diphosphate + N-(L-Arginino)succinate (R01954, EC 6.3.4.5). Catalysed by argininosuccinate synthase: 111284896, 111290326, 111303792.
3) N-(L-Arginino)succinate => L-Arginine + Fumarate. N-(L-Arginino)succinate <=> Fumarate + L-Arginine (R01086, EC 4.3.2.1). Catalysed by argininosuccinate lyase: 111312456.

Ornithine-ammonia cycle (module M00978, partly present)
1) Ammonia => L-Glutamine. ATP + L-Glutamate + Ammonia <=> ADP + Orthophosphate + L-Glutamine (R00253, EC 6.3.1.2). Catalysed by glutamine synthetase: 111282023, 111294234, 111306335, GS2 (111307303), 111309228, 111313621, 111317103.
2) L-Glutamine => Carbamoyl phosphate. 2 ATP + L-Glutamine + HCO3- + H2O <=> 2 ADP + Orthophosphate + L-Glutamate + Carbamoyl phosphate (R00575, EC 6.3.5.5). Catalysed by carbamoyl-phosphate synthase large subunit: 111275864, 111301700; carbamoyl-phosphate synthase small subunit: 111299790, 111300644, 111316089.
3) Carbamoyl phosphate => L-Citrulline. Reaction R01398 (111312735), as in step 1 of module M00844.
4) L-Citrulline => N-(L-Arginino)succinate. Reaction R01954 (111284896, 111290326, 111303792), as in step 2 of module M00844.
5) N-(L-Arginino)succinate => L-Arginine. Reaction R01086 (111312456), as in step 3 of module M00844.
6) L-Arginine => CO2 + Ammonia. Reaction R13308. No gene is listed for this step.

Further reactions
* N-Acetyl-L-citrulline => L-Citrulline. N-Acetyl-L-citrulline + H2O <=> Acetate + L-Citrulline (R09107, EC 3.5.1.16). Catalysed by acetylornithine deacetylase: 111289449, 111304759.
* L-Arginine => L-Ornithine + Urea. L-Arginine + H2O <=> L-Ornithine + Urea (R00551, EC 3.5.3.1). Catalysed by arginase: 111276787, 111287447.
* L-Glutamate <=> Ammonia. L-Glutamate + NAD+ + H2O <=> 2-Oxoglutarate + Ammonia + NADH + H+ (R00243, EC 1.4.1.3). Catalysed by glutamate dehydrogenase (NAD(P)+): 111277247, 111285469, 111290328, 111297123, 111314379.
* L-Glutamate <=> Ammonia. L-Glutamate + NADP+ + H2O <=> 2-Oxoglutarate + Ammonia + NADPH + H+ (R00248, EC 1.4.1.3, 1.4.1.4). Catalysed by glutamate dehydrogenase (NAD(P)+): 111277247, 111285469, 111290328, 111297123, 111314379; glutamate dehydrogenase (NADP+): 111274606, 111278968.
* L-Glutamine => Ammonia. L-Glutamine + H2O <=> L-Glutamate + Ammonia (R00256, EC 6.3.5.5). Catalysed by carbamoyl-phosphate synthase large subunit: 111275864, 111301700; carbamoyl-phosphate synthase small subunit: 111299790, 111300644, 111316089.
* Urea => Ammonia + HCO3-. Urea + 2 H2O <=> HCO3- + 2 Ammonia (R13420, EC 3.5.1.5). Catalysed by urease: 111282747, 111317476.
* 2-Oxoglutarate => L-Glutamate. L-Alanine + 2-Oxoglutarate <=> Pyruvate + L-Glutamate (R00258, EC 2.6.1.2). Catalysed by alanine transaminase: 111274747, 111281371, 111281372; glutamate--glyoxylate aminotransferase: 111287321, AOAT2 (111317434).
* 2-Oxoglutarate => L-Glutamate. L-Aspartate + 2-Oxoglutarate <=> Oxaloacetate + L-Glutamate (R00355, EC 2.6.1.1). Catalysed by aspartate aminotransferase, chloroplastic: ASP5 (111286229), 111302861; aspartate aminotransferase, cytoplasmic: 111284590, 111299111, 111302930, 111302931, 111303202, 111309580; aspartate aminotransferase, mitochondrial: 111299691, 111307634.

Modules complete in this genome
* Ornithine biosynthesis, glutamate => ornithine (M00028)
* Arginine biosynthesis, ornithine => arginine (M00844)
